Glycerolipid metabolism in Saccharomyces eubayanus (part 4 of 4)
Subsystem of ecModel (Yeast-Species-GEMs, ec_Saccharomyces_eubayanus_GEM), a genome-scale metabolic model of Saccharomyces eubayanus. It holds 471 reactions and 26 genes.

- pmet_r_2340 [lipid particle] + 0.0037037 prot_A0A0L8RG41 [cytoplasm] → coenzyme A [lipid particle] + phosphatidate (1-16:0, 2-18:1) [lipid particle]. 1-acyl-sn-glycerol-3-phosphate acyltransferase (1-16:0, 2-18:1), lipid particle (No1), encoded by A0A0L8RG41_SACEU.
- 0.0037037 prot_A0A0L8RLC1 [cytoplasm] + pmet_r_2340 [lipid particle] → coenzyme A [lipid particle] + phosphatidate (1-16:0, 2-18:1) [lipid particle]. 1-acyl-sn-glycerol-3-phosphate acyltransferase (1-16:0, 2-18:1), lipid particle (No2), encoded by A0A0L8RLC1_SACEU.
- glycerol 3-phosphate + palmitoleoyl-CoA(4-) → coenzyme A + 1-acyl-sn-glycerol 3-phosphate (16:1) in the lipid particle. glycerol-3-phosphate acyltransferase (16:1), lipid particle (EC 2.3.1.15, 2.3.1.42), encoded by A0A0L8RG02_SACEU or A0A0L8RNU2_SACEU.
- oleoyl-CoA + 1-acyl-sn-glycerol 3-phosphate (16:1) → pmet_r_2341 in the lipid particle. 1-acyl-sn-glycerol-3-phosphate acyltransferase (1-16:1, 2-18:1), lipid particle (arm), encoded by Saccharomyces_eubayanus@Seq_261 or A0A0L8RG41_SACEU or A0A0L8RLC1_SACEU.
- 0.0037037 prot_A0A0L8RG41 [cytoplasm] + pmet_r_2341 [lipid particle] → coenzyme A [lipid particle] + phosphatidate (1-16:1, 2-18:1) [lipid particle]. 1-acyl-sn-glycerol-3-phosphate acyltransferase (1-16:1, 2-18:1), lipid particle (No1), encoded by A0A0L8RG41_SACEU.
- 0.0037037 prot_A0A0L8RLC1 [cytoplasm] + pmet_r_2341 [lipid particle] → coenzyme A [lipid particle] + phosphatidate (1-16:1, 2-18:1) [lipid particle]. 1-acyl-sn-glycerol-3-phosphate acyltransferase (1-16:1, 2-18:1), lipid particle (No2), encoded by A0A0L8RLC1_SACEU.
- glycerol 3-phosphate + stearoyl-CoA → coenzyme A + 1-acyl-sn-glycerol 3-phosphate (18:0) in the lipid particle. glycerol-3-phosphate acyltransferase (18:0), lipid particle (EC 2.3.1.15, 2.3.1.42), encoded by A0A0L8RG02_SACEU or A0A0L8RNU2_SACEU.
- oleoyl-CoA + 1-acyl-sn-glycerol 3-phosphate (18:0) → pmet_r_2342 in the lipid particle. 1-acyl-sn-glycerol-3-phosphate acyltransferase (1-18:0, 2-18:1), lipid particle (arm), encoded by Saccharomyces_eubayanus@Seq_261 or A0A0L8RG41_SACEU or A0A0L8RLC1_SACEU.
- 0.0037037 prot_A0A0L8RG41 [cytoplasm] + pmet_r_2342 [lipid particle] → coenzyme A [lipid particle] + phosphatidate (1-18:0, 2-18:1) [lipid particle]. 1-acyl-sn-glycerol-3-phosphate acyltransferase (1-18:0, 2-18:1), lipid particle (No1), encoded by A0A0L8RG41_SACEU.
- 0.0037037 prot_A0A0L8RLC1 [cytoplasm] + pmet_r_2342 [lipid particle] → coenzyme A [lipid particle] + phosphatidate (1-18:0, 2-18:1) [lipid particle]. 1-acyl-sn-glycerol-3-phosphate acyltransferase (1-18:0, 2-18:1), lipid particle (No2), encoded by A0A0L8RLC1_SACEU.
- glycerol 3-phosphate + oleoyl-CoA → coenzyme A + 1-acyl-sn-glycerol 3-phosphate (18:1) in the lipid particle. glycerol-3-phosphate acyltransferase (18:1), lipid particle (EC 2.3.1.15, 2.3.1.42), encoded by A0A0L8RG02_SACEU or A0A0L8RNU2_SACEU.
- oleoyl-CoA + 1-acyl-sn-glycerol 3-phosphate (18:1) → pmet_r_2343 in the lipid particle. 1-acyl-sn-glycerol-3-phosphate acyltransferase (1-18:1, 2-18:1), lipid particle (arm), encoded by Saccharomyces_eubayanus@Seq_261 or A0A0L8RG41_SACEU or A0A0L8RLC1_SACEU.
- 0.0037037 prot_A0A0L8RG41 [cytoplasm] + pmet_r_2343 [lipid particle] → coenzyme A [lipid particle] + phosphatidate (1-18:1, 2-18:1) [lipid particle]. 1-acyl-sn-glycerol-3-phosphate acyltransferase (1-18:1, 2-18:1), lipid particle (No1), encoded by A0A0L8RG41_SACEU.
- 0.0037037 prot_A0A0L8RLC1 [cytoplasm] + pmet_r_2343 [lipid particle] → coenzyme A [lipid particle] + phosphatidate (1-18:1, 2-18:1) [lipid particle]. 1-acyl-sn-glycerol-3-phosphate acyltransferase (1-18:1, 2-18:1), lipid particle (No2), encoded by A0A0L8RLC1_SACEU.
- dihydroxyacetone phosphate + palmitoyl-CoA → coenzyme A + acylglycerone phosphate (16:0) in the lipid particle. dihydroxyacetone phosphate acyltransferase (16:0), lipid particle (EC 2.3.1.15, 2.3.1.42), encoded by A0A0L8RG02_SACEU or A0A0L8RNU2_SACEU.
- dihydroxyacetone phosphate + palmitoleoyl-CoA(4-) → coenzyme A + acylglycerone phosphate (16:1) in the lipid particle. dihydroxyacetone phosphate acyltransferase (16:1), lipid particle (EC 2.3.1.15, 2.3.1.42), encoded by A0A0L8RG02_SACEU or A0A0L8RNU2_SACEU.
- dihydroxyacetone phosphate + stearoyl-CoA → coenzyme A + acylglycerone phosphate (18:0) in the lipid particle. dihydroxyacetone phosphate acyltransferase (18:0), lipid particle (EC 2.3.1.15, 2.3.1.42), encoded by A0A0L8RG02_SACEU or A0A0L8RNU2_SACEU.
- dihydroxyacetone phosphate + oleoyl-CoA → coenzyme A + acylglycerone phosphate (18:1) in the lipid particle. dihydroxyacetone phosphate acyltransferase (18:1), lipid particle (EC 2.3.1.15, 2.3.1.42), encoded by A0A0L8RG02_SACEU or A0A0L8RNU2_SACEU.
- H2O + 1,2-diacylglycerol 3-diphosphate (1-16:0, 2-16:1) → phosphatidate (1-16:0, 2-16:1) + phosphate + H+ in the vacuolar membrane. DGPP phosphatase (1-16:0, 2-16:1), vacuolar membrane (EC 3.1.3.4, 3.1.3.81), encoded by A0A0L8RNU7_SACEU.
- phosphatidate (1-16:0, 2-16:1) + H2O → phosphate + diglyceride (1-16:0, 2-16:1) in the vacuolar membrane. PA phosphatase (1-16:0, 2-16:1), vacuolar membrane (EC 3.1.3.4, 3.1.3.81), encoded by A0A0L8RNU7_SACEU.
- H2O + 1,2-diacylglycerol 3-diphosphate (1-16:1, 2-16:1) → phosphate + phosphatidate (1-16:1, 2-16:1) + H+ in the vacuolar membrane. DGPP phosphatase (1-16:1, 2-16:1), vacuolar membrane (EC 3.1.3.4, 3.1.3.81), encoded by A0A0L8RNU7_SACEU.
- H2O + phosphatidate (1-16:1, 2-16:1) → phosphate + diglyceride (1-16:1, 2-16:1) in the vacuolar membrane. PA phosphatase (1-16:1, 2-16:1), vacuolar membrane (EC 3.1.3.4, 3.1.3.81), encoded by A0A0L8RNU7_SACEU.
- H2O + 1,2-diacylglycerol 3-diphosphate (1-18:0, 2-16:1) → phosphate + phosphatidate (1-18:0, 2-16:1) + H+ in the vacuolar membrane. DGPP phosphatase (1-18:0, 2-16:1), vacuolar membrane (EC 3.1.3.4, 3.1.3.81), encoded by A0A0L8RNU7_SACEU.
- H2O + phosphatidate (1-18:0, 2-16:1) → phosphate + diglyceride (1-18:0, 2-16:1) in the vacuolar membrane. PA phosphatase (1-18:0, 2-16:1), vacuolar membrane (EC 3.1.3.4, 3.1.3.81), encoded by A0A0L8RNU7_SACEU.
- H2O + 1,2-diacylglycerol 3-diphosphate (1-18:1, 2-16:1) → phosphate + phosphatidate (1-18:1, 2-16:1) + H+ in the vacuolar membrane. DGPP phosphatase (1-18:1, 2-16:1), vacuolar membrane (EC 3.1.3.4, 3.1.3.81), encoded by A0A0L8RNU7_SACEU.
- H2O + phosphatidate (1-18:1, 2-16:1) → phosphate + diglyceride (1-18:1, 2-16:1) in the vacuolar membrane. PA phosphatase (1-18:1, 2-16:1), vacuolar membrane (EC 3.1.3.4, 3.1.3.81), encoded by A0A0L8RNU7_SACEU.
- H2O + 1,2-diacylglycerol 3-diphosphate (1-16:0, 2-18:1) → phosphate + phosphatidate (1-16:0, 2-18:1) + H+ in the vacuolar membrane. DGPP phosphatase (1-16:0, 2-18:1), vacuolar membrane (EC 3.1.3.4, 3.1.3.81), encoded by A0A0L8RNU7_SACEU.
- H2O + phosphatidate (1-16:0, 2-18:1) → phosphate + diglyceride (1-16:0, 2-18:1) in the vacuolar membrane. PA phosphatase (1-16:0, 2-18:1), vacuolar membrane (EC 3.1.3.4, 3.1.3.81), encoded by A0A0L8RNU7_SACEU.
- H2O + 1,2-diacylglycerol 3-diphosphate (1-16:1, 2-18:1) → phosphate + phosphatidate (1-16:1, 2-18:1) + H+ in the vacuolar membrane. DGPP phosphatase (1-16:1, 2-18:1), vacuolar membrane (EC 3.1.3.4, 3.1.3.81), encoded by A0A0L8RNU7_SACEU.
- H2O + phosphatidate (1-16:1, 2-18:1) → phosphate + diglyceride (1-16:1, 2-18:1) in the vacuolar membrane. PA phosphatase (1-16:1, 2-18:1), vacuolar membrane (EC 3.1.3.4, 3.1.3.81), encoded by A0A0L8RNU7_SACEU.
- H2O + 1,2-diacylglycerol 3-diphosphate (1-18:0, 2-18:1) → phosphate + phosphatidate (1-18:0, 2-18:1) + H+ in the vacuolar membrane. DGPP phosphatase (1-18:0, 2-18:1), vacuolar membrane (EC 3.1.3.4, 3.1.3.81), encoded by A0A0L8RNU7_SACEU.
- H2O + phosphatidate (1-18:0, 2-18:1) → phosphate + diglyceride (1-18:0, 2-18:1) in the vacuolar membrane. PA phosphatase (1-18:0, 2-18:1), vacuolar membrane (EC 3.1.3.4, 3.1.3.81), encoded by A0A0L8RNU7_SACEU.
- H2O + 1,2-diacylglycerol 3-diphosphate (1-18:1, 2-18:1) → phosphate + phosphatidate (1-18:1, 2-18:1) + H+ in the vacuolar membrane. DGPP phosphatase (1-18:1, 2-18:1), vacuolar membrane (EC 3.1.3.4, 3.1.3.81), encoded by A0A0L8RNU7_SACEU.
- H2O + phosphatidate (1-18:1, 2-18:1) → phosphate + diglyceride (1-18:1, 2-18:1) in the vacuolar membrane. PA phosphatase (1-18:1, 2-18:1), vacuolar membrane (EC 3.1.3.4, 3.1.3.81), encoded by A0A0L8RNU7_SACEU.
- H2O + 1-acyl-sn-glycerol 3-phosphate (16:0) → phosphate + 1-monoglyceride (16:0) in the vacuolar membrane. lysoPA phosphatase (16:0), vacuolar membrane (EC 3.1.3.4, 3.1.3.81), encoded by A0A0L8RNU7_SACEU.
- H2O + 1-acyl-sn-glycerol 3-phosphate (16:1) → phosphate + 1-monoglyceride (16:1) in the vacuolar membrane. lysoPA phosphatase (16:1), vacuolar membrane (EC 3.1.3.4, 3.1.3.81), encoded by A0A0L8RNU7_SACEU.
- H2O + 1-acyl-sn-glycerol 3-phosphate (18:0) → phosphate + 1-monoglyceride (18:0) in the vacuolar membrane. lysoPA phosphatase (18:0), vacuolar membrane (EC 3.1.3.4, 3.1.3.81), encoded by A0A0L8RNU7_SACEU.
- H2O + 1-acyl-sn-glycerol 3-phosphate (18:1) → phosphate + 1-monoglyceride (18:1) in the vacuolar membrane. lysoPA phosphatase (18:1), vacuolar membrane (EC 3.1.3.4, 3.1.3.81), encoded by A0A0L8RNU7_SACEU.
- H2O + phosphatidylcholine (1-16:0, 2-16:1) → H+ + palmitoleate + 1-acylglycerophosphocholine (16:0) in the lipid particle. PC phospholipase A2 (1-16:0, 2-16:1), lipid particle (EC 3.1.1.3), encoded by Saccharomyces_eubayanus@Seq_261 or A0A0L8RG41_SACEU.
- H2O + phosphatidylcholine (1-16:1, 2-16:1) → H+ + palmitoleate + 1-acylglycerophosphocholine (16:1) in the lipid particle. PC phospholipase A2 (1-16:1, 2-16:1), lipid particle (EC 3.1.1.3), encoded by Saccharomyces_eubayanus@Seq_261 or A0A0L8RG41_SACEU.
- H2O + phosphatidylcholine (1-18:0, 2-16:1) → H+ + palmitoleate + 1-acylglycerophosphocholine (18:0) in the lipid particle. PC phospholipase A2 (1-18:0, 2-16:1), lipid particle (EC 3.1.1.3), encoded by Saccharomyces_eubayanus@Seq_261 or A0A0L8RG41_SACEU.
- H2O + phosphatidylcholine (1-18:1, 2-16:1) → H+ + palmitoleate + 1-acylglycerophosphocholine (18:1) in the lipid particle. PC phospholipase A2 (1-18:1, 2-16:1), lipid particle (EC 3.1.1.3), encoded by Saccharomyces_eubayanus@Seq_261 or A0A0L8RG41_SACEU.
- H2O + phosphatidylcholine (1-16:0, 2-18:1) → H+ + oleate + 1-acylglycerophosphocholine (16:0) in the lipid particle. PC phospholipase A2 (1-16:0, 2-18:1), lipid particle (EC 3.1.1.3), encoded by Saccharomyces_eubayanus@Seq_261 or A0A0L8RG41_SACEU.
- H2O + phosphatidylcholine (1-16:1, 2-18:1) → H+ + oleate + 1-acylglycerophosphocholine (16:1) in the lipid particle. PC phospholipase A2 (1-16:1, 2-18:1), lipid particle (EC 3.1.1.3), encoded by Saccharomyces_eubayanus@Seq_261 or A0A0L8RG41_SACEU.
- H2O + phosphatidylcholine (1-18:0, 2-18:1) → H+ + oleate + 1-acylglycerophosphocholine (18:0) in the lipid particle. PC phospholipase A2 (1-18:0, 2-18:1), lipid particle (EC 3.1.1.3), encoded by Saccharomyces_eubayanus@Seq_261 or A0A0L8RG41_SACEU.
- H2O + phosphatidylcholine (1-18:1, 2-18:1) → H+ + oleate + 1-acylglycerophosphocholine (18:1) in the lipid particle. PC phospholipase A2 (1-18:1, 2-18:1), lipid particle (EC 3.1.1.3), encoded by Saccharomyces_eubayanus@Seq_261 or A0A0L8RG41_SACEU.
- H2O + phosphatidylethanolamine (1-16:0, 2-16:1) → H+ + palmitoleate + 1-acylglycerophosphoethanolamine (16:0) in the lipid particle. PE phospholipase A2 (1-16:0, 2-16:1), lipid particle (EC 3.1.1.3), encoded by Saccharomyces_eubayanus@Seq_261 or A0A0L8RG41_SACEU.
- oleoyl-CoA + 1-acylglycerophosphoethanolamine (16:0) → coenzyme A + phosphatidylethanolamine (1-16:0, 2-18:1) in the lipid particle. lysoPE (1-16:0) oleoyl-CoA acyltransferase, lipid particle (EC 3.1.1.3), encoded by A0A0L8RDZ1_SACEU.
- H2O + phosphatidylethanolamine (1-16:0, 2-18:1) → H+ + oleate + 1-acylglycerophosphoethanolamine (16:0) in the lipid particle. PE phospholipase A2 (1-16:0, 2-18:1), lipid particle (EC 3.1.1.3), encoded by Saccharomyces_eubayanus@Seq_261 or A0A0L8RG41_SACEU.
- H2O + phosphatidylethanolamine (1-16:1, 2-16:1) → H+ + palmitoleate + 1-acylglycerophosphoethanolamine (16:1) in the lipid particle. PE phospholipase A2 (1-16:1, 2-16:1), lipid particle (EC 3.1.1.3), encoded by Saccharomyces_eubayanus@Seq_261 or A0A0L8RG41_SACEU.
- oleoyl-CoA + 1-acylglycerophosphoethanolamine (16:1) → coenzyme A + phosphatidylethanolamine (1-16:1, 2-18:1) in the lipid particle. lysoPE (1-16:1) oleoyl-CoA acyltransferase, lipid particle (EC 3.1.1.3), encoded by A0A0L8RDZ1_SACEU.
- H2O + phosphatidylethanolamine (1-16:1, 2-18:1) → H+ + oleate + 1-acylglycerophosphoethanolamine (16:1) in the lipid particle. PE phospholipase A2 (1-16:1, 2-18:1), lipid particle (EC 3.1.1.3), encoded by Saccharomyces_eubayanus@Seq_261 or A0A0L8RG41_SACEU.
- H2O + phosphatidylethanolamine (1-18:0, 2-16:1) → H+ + palmitoleate + 1-acylglycerophosphoethanolamine (18:0) in the lipid particle. PE phospholipase A2 (1-18:0, 2-16:1), lipid particle (EC 3.1.1.3), encoded by Saccharomyces_eubayanus@Seq_261 or A0A0L8RG41_SACEU.
- oleoyl-CoA + 1-acylglycerophosphoethanolamine (18:0) → coenzyme A + phosphatidylethanolamine (1-18:0, 2-18:1) in the lipid particle. lysoPE (1-18:0) oleoyl-CoA acyltransferase, lipid particle (EC 3.1.1.3), encoded by A0A0L8RDZ1_SACEU.
- H2O + phosphatidylethanolamine (1-18:0, 2-18:1) → H+ + oleate + 1-acylglycerophosphoethanolamine (18:0) in the lipid particle. PE phospholipase A2 (1-18:0, 2-18:1), lipid particle (EC 3.1.1.3), encoded by Saccharomyces_eubayanus@Seq_261 or A0A0L8RG41_SACEU.
- H2O + phosphatidylethanolamine (1-18:1, 2-16:1) → H+ + palmitoleate + 1-acylglycerophosphoethanolamine (18:1) in the lipid particle. PE phospholipase A2 (1-18:1, 2-16:1), lipid particle (EC 3.1.1.3), encoded by Saccharomyces_eubayanus@Seq_261 or A0A0L8RG41_SACEU.
- oleoyl-CoA + 1-acylglycerophosphoethanolamine (18:1) → coenzyme A + phosphatidylethanolamine (1-18:1, 2-18:1) in the lipid particle. lysoPE (1-18:1) oleoyl-CoA acyltransferase, lipid particle (EC 3.1.1.3), encoded by A0A0L8RDZ1_SACEU.
- H2O + phosphatidylethanolamine (1-18:1, 2-18:1) → H+ + oleate + 1-acylglycerophosphoethanolamine (18:1) in the lipid particle. PE phospholipase A2 (1-18:1, 2-18:1), lipid particle (EC 3.1.1.3), encoded by Saccharomyces_eubayanus@Seq_261 or A0A0L8RG41_SACEU.
- ATP + glycerol → ADP + glycerol 3-phosphate + H+ in the cytoplasm. glycerol kinase (EC 2.7.1.30), encoded by A0A0L8RE86_SACEU.
- glycerol 3-phosphate + H2O → glycerol + phosphate in the cytoplasm. glycerol-3-phosphatase (EC 3.1.3.21), encoded by A0A0L8RKJ6_SACEU or A0A0L8RHY0_SACEU.
- palmitoyl-CoA + diglyceride (1-16:0, 2-16:1) → coenzyme A + triglyceride (1-16:0, 2-16:1, 3-16:0) in the lipid particle. diacylglycerol acyltransferase (1-16:0, 2-16:1, 3-16:0), lipid particle (EC 2.3.1.20, 2.3.1.22), encoded by A0A0L8RBC1_SACEU.
- triglyceride (1-16:0, 2-16:1, 3-16:0) + H2O → H+ + palmitate + diglyceride (1-16:0, 2-16:1) in the lipid particle. TAG lipase (1-16:0, 2-16:1, 3-16:0), lipid particle (EC 3.1.1.-, 3.1.1.3), encoded by Saccharomyces_eubayanus@Seq_261 or A0A0L8RG41_SACEU or A0A0L8RMN3_SACEU or A0A0L8RDZ1_SACEU or A0A0L8RLX5_SACEU.
- palmitoleoyl-CoA(4-) + diglyceride (1-16:0, 2-16:1) → coenzyme A + triglyceride (1-16:0, 2-16:1, 3-16:1) in the lipid particle. diacylglycerol acyltransferase (1-16:0, 2-16:1, 3-16:1), lipid particle (EC 2.3.1.20, 2.3.1.22), encoded by A0A0L8RBC1_SACEU.
- triglyceride (1-16:0, 2-16:1, 3-16:1) + H2O → H+ + palmitoleate + diglyceride (1-16:0, 2-16:1) in the lipid particle. TAG lipase (1-16:0, 2-16:1, 3-16:1), lipid particle (EC 3.1.1.-, 3.1.1.3), encoded by Saccharomyces_eubayanus@Seq_261 or A0A0L8RG41_SACEU or A0A0L8RDZ1_SACEU or A0A0L8RLX5_SACEU.
- stearoyl-CoA + diglyceride (1-16:0, 2-16:1) → coenzyme A + triglyceride (1-16:0, 2-16:1, 3-18:0) in the lipid particle. diacylglycerol acyltransferase (1-16:0, 2-16:1, 3-18:0), lipid particle (EC 2.3.1.20, 2.3.1.22), encoded by A0A0L8RBC1_SACEU.
- triglyceride (1-16:0, 2-16:1, 3-18:0) + H2O → H+ + stearate + diglyceride (1-16:0, 2-16:1) in the lipid particle. TAG lipase (1-16:0, 2-16:1, 3-18:0), lipid particle (EC 3.1.1.-, 3.1.1.3), encoded by Saccharomyces_eubayanus@Seq_261 or A0A0L8RG41_SACEU or A0A0L8RDZ1_SACEU or A0A0L8RLX5_SACEU.
- oleoyl-CoA + diglyceride (1-16:0, 2-16:1) → coenzyme A + triglyceride (1-16:0, 2-16:1, 3-18:1) in the lipid particle. diacylglycerol acyltransferase (1-16:0, 2-16:1, 3-18:1), lipid particle (EC 2.3.1.20, 2.3.1.22), encoded by A0A0L8RBC1_SACEU.
- triglyceride (1-16:0, 2-16:1, 3-18:1) + H2O → H+ + oleate + diglyceride (1-16:0, 2-16:1) in the lipid particle. TAG lipase (1-16:0, 2-16:1, 3-18:1), lipid particle (EC 3.1.1.-, 3.1.1.3), encoded by Saccharomyces_eubayanus@Seq_261 or A0A0L8RG41_SACEU or A0A0L8RDZ1_SACEU or A0A0L8RLX5_SACEU.
- diglyceride (1-16:0, 2-16:1) + H2O → H+ + palmitoleate + 1-monoglyceride (16:0) in the lipid particle. DAG lipase (1-16:0, 2-16:1), lipid particle (EC 3.1.1.3), encoded by A0A0L8RDZ1_SACEU.
- H2O + 1-monoglyceride (16:0) → H+ + palmitate + glycerol in the lipid particle. MAG lipase (1-16:0), lipid particle (EC 3.1.1.23), encoded by A0A0L8RGB1_SACEU.
- palmitoyl-CoA + diglyceride (1-16:0, 2-18:1) → coenzyme A + triglyceride (1-16:0, 2-18:1, 3-16:0) in the lipid particle. diacylglycerol acyltransferase (1-16:0, 2-18:1, 3-16:0), lipid particle (EC 2.3.1.20, 2.3.1.22), encoded by A0A0L8RBC1_SACEU.
- triglyceride (1-16:0, 2-18:1, 3-16:0) + H2O → H+ + palmitate + diglyceride (1-16:0, 2-18:1) in the lipid particle. TAG lipase (1-16:0, 2-18:1, 3-16:0), lipid particle (EC 3.1.1.-, 3.1.1.3), encoded by Saccharomyces_eubayanus@Seq_261 or A0A0L8RG41_SACEU or A0A0L8RDZ1_SACEU or A0A0L8RLX5_SACEU.
- palmitoleoyl-CoA(4-) + diglyceride (1-16:0, 2-18:1) → coenzyme A + triglyceride (1-16:0, 2-18:1, 3-16:1) in the lipid particle. diacylglycerol acyltransferase (1-16:0, 2-18:1, 3-16:1), lipid particle (EC 2.3.1.20, 2.3.1.22), encoded by A0A0L8RBC1_SACEU.
- triglyceride (1-16:0, 2-18:1, 3-16:1) + H2O → H+ + palmitoleate + diglyceride (1-16:0, 2-18:1) in the lipid particle. TAG lipase (1-16:0, 2-18:1, 3-16:1), lipid particle (EC 3.1.1.-, 3.1.1.3), encoded by Saccharomyces_eubayanus@Seq_261 or A0A0L8RG41_SACEU or A0A0L8RDZ1_SACEU or A0A0L8RLX5_SACEU.
- stearoyl-CoA + diglyceride (1-16:0, 2-18:1) → coenzyme A + triglyceride (1-16:0, 2-18:1, 3-18:0) in the lipid particle. diacylglycerol acyltransferase (1-16:0, 2-18:1, 3-18:0), lipid particle (EC 2.3.1.20, 2.3.1.22), encoded by A0A0L8RBC1_SACEU.
- triglyceride (1-16:0, 2-18:1, 3-18:0) + H2O → H+ + stearate + diglyceride (1-16:0, 2-18:1) in the lipid particle. TAG lipase (1-16:0, 2-18:1, 3-18:0), lipid particle (EC 3.1.1.-, 3.1.1.3), encoded by Saccharomyces_eubayanus@Seq_261 or A0A0L8RG41_SACEU or A0A0L8RDZ1_SACEU or A0A0L8RLX5_SACEU.
- oleoyl-CoA + diglyceride (1-16:0, 2-18:1) → coenzyme A + triglyceride (1-16:0, 2-18:1, 3-18:1) in the lipid particle. diacylglycerol acyltransferase (1-16:0, 2-18:1, 3-18:1), lipid particle (EC 2.3.1.20, 2.3.1.22), encoded by A0A0L8RBC1_SACEU.
- triglyceride (1-16:0, 2-18:1, 3-18:1) + H2O → H+ + oleate + diglyceride (1-16:0, 2-18:1) in the lipid particle. TAG lipase (1-16:0, 2-18:1, 3-18:1), lipid particle (EC 3.1.1.-, 3.1.1.3), encoded by Saccharomyces_eubayanus@Seq_261 or A0A0L8RG41_SACEU or A0A0L8RDZ1_SACEU or A0A0L8RLX5_SACEU.
- diglyceride (1-16:0, 2-18:1) + H2O → H+ + oleate + 1-monoglyceride (16:0) in the lipid particle. DAG lipase (1-16:0, 2-18:1), lipid particle (EC 3.1.1.3), encoded by A0A0L8RDZ1_SACEU.
- palmitoyl-CoA + diglyceride (1-16:1, 2-16:1) → coenzyme A + triglyceride (1-16:1, 2-16:1, 3-16:0) in the lipid particle. diacylglycerol acyltransferase (1-16:1, 2-16:1, 3-16:0), lipid particle (EC 2.3.1.20, 2.3.1.22), encoded by A0A0L8RBC1_SACEU.
- triglyceride (1-16:1, 2-16:1, 3-16:0) + H2O → H+ + palmitate + diglyceride (1-16:1, 2-16:1) in the lipid particle. TAG lipase (1-16:1, 2-16:1, 3-16:0), lipid particle (EC 3.1.1.-, 3.1.1.3), encoded by Saccharomyces_eubayanus@Seq_261 or A0A0L8RG41_SACEU or A0A0L8RDZ1_SACEU or A0A0L8RLX5_SACEU.
- palmitoleoyl-CoA(4-) + diglyceride (1-16:1, 2-16:1) → coenzyme A + triglyceride (1-16:1, 2-16:1, 3-16:1) in the lipid particle. diacylglycerol acyltransferase (1-16:1, 2-16:1, 3-16:1), lipid particle (EC 2.3.1.20, 2.3.1.22), encoded by A0A0L8RBC1_SACEU.
- triglyceride (1-16:1, 2-16:1, 3-16:1) + H2O → H+ + palmitoleate + diglyceride (1-16:1, 2-16:1) in the lipid particle. TAG lipase (1-16:1, 2-16:1, 3-16:1), lipid particle (EC 3.1.1.-, 3.1.1.3), encoded by Saccharomyces_eubayanus@Seq_261 or A0A0L8RG41_SACEU or A0A0L8RDZ1_SACEU or A0A0L8RLX5_SACEU.
- stearoyl-CoA + diglyceride (1-16:1, 2-16:1) → coenzyme A + triglyceride (1-16:1, 2-16:1, 3-18:0) in the lipid particle. diacylglycerol acyltransferase (1-16:1, 2-16:1, 3-18:0), lipid particle (EC 2.3.1.20, 2.3.1.22), encoded by A0A0L8RBC1_SACEU.
- triglyceride (1-16:1, 2-16:1, 3-18:0) + H2O → H+ + stearate + diglyceride (1-16:1, 2-16:1) in the lipid particle. TAG lipase (1-16:1, 2-16:1, 3-18:0), lipid particle (EC 3.1.1.-, 3.1.1.3), encoded by Saccharomyces_eubayanus@Seq_261 or A0A0L8RG41_SACEU or A0A0L8RDZ1_SACEU or A0A0L8RLX5_SACEU.
- oleoyl-CoA + diglyceride (1-16:1, 2-16:1) → coenzyme A + triglyceride (1-16:1, 2-16:1, 3-18:1) in the lipid particle. diacylglycerol acyltransferase (1-16:1, 2-16:1, 3-18:1), lipid particle (EC 2.3.1.20, 2.3.1.22), encoded by A0A0L8RBC1_SACEU.
- triglyceride (1-16:1, 2-16:1, 3-18:1) + H2O → H+ + oleate + diglyceride (1-16:1, 2-16:1) in the lipid particle. TAG lipase (1-16:1, 2-16:1, 3-18:1), lipid particle (EC 3.1.1.-, 3.1.1.3), encoded by Saccharomyces_eubayanus@Seq_261 or A0A0L8RG41_SACEU or A0A0L8RDZ1_SACEU or A0A0L8RLX5_SACEU.
- diglyceride (1-16:1, 2-16:1) + H2O → H+ + palmitoleate + 1-monoglyceride (16:1) in the lipid particle. DAG lipase (1-16:1, 2-16:1), lipid particle (EC 3.1.1.3), encoded by A0A0L8RMN3_SACEU or A0A0L8RDZ1_SACEU.
- H2O + 1-monoglyceride (16:1) → H+ + palmitoleate + glycerol in the lipid particle. MAG lipase (1-16:1), lipid particle (EC 3.1.1.23), encoded by A0A0L8RGB1_SACEU.
- palmitoyl-CoA + diglyceride (1-16:1, 2-18:1) → coenzyme A + triglyceride (1-16:1, 2-18:1, 3-16:0) in the lipid particle. diacylglycerol acyltransferase (1-16:1, 2-18:1, 3-16:0), lipid particle (EC 2.3.1.20, 2.3.1.22), encoded by A0A0L8RBC1_SACEU.
- triglyceride (1-16:1, 2-18:1, 3-16:0) + H2O → H+ + palmitate + diglyceride (1-16:1, 2-18:1) in the lipid particle. TAG lipase (1-16:1, 2-18:1, 3-16:0), lipid particle (EC 3.1.1.-, 3.1.1.3), encoded by Saccharomyces_eubayanus@Seq_261 or A0A0L8RG41_SACEU or A0A0L8RDZ1_SACEU or A0A0L8RLX5_SACEU.
- palmitoleoyl-CoA(4-) + diglyceride (1-16:1, 2-18:1) → coenzyme A + triglyceride (1-16:1, 2-18:1, 3-16:1) in the lipid particle. diacylglycerol acyltransferase (1-16:1, 2-18:1, 3-16:1), lipid particle (EC 2.3.1.20, 2.3.1.22), encoded by A0A0L8RBC1_SACEU.
- triglyceride (1-16:1, 2-18:1, 3-16:1) + H2O → H+ + palmitoleate + diglyceride (1-16:1, 2-18:1) in the lipid particle. TAG lipase (1-16:1, 2-18:1, 3-16:1), lipid particle (EC 3.1.1.-, 3.1.1.3), encoded by Saccharomyces_eubayanus@Seq_261 or A0A0L8RG41_SACEU or A0A0L8RDZ1_SACEU or A0A0L8RLX5_SACEU.
- stearoyl-CoA + diglyceride (1-16:1, 2-18:1) → coenzyme A + triglyceride (1-16:1, 2-18:1, 3-18:0) in the lipid particle. diacylglycerol acyltransferase (1-16:1, 2-18:1, 3-18:0), lipid particle (EC 2.3.1.20, 2.3.1.22), encoded by A0A0L8RBC1_SACEU.
- triglyceride (1-16:1, 2-18:1, 3-18:0) + H2O → H+ + stearate + diglyceride (1-16:1, 2-18:1) in the lipid particle. TAG lipase (1-16:1, 2-18:1, 3-18:0), lipid particle (EC 3.1.1.-, 3.1.1.3), encoded by Saccharomyces_eubayanus@Seq_261 or A0A0L8RG41_SACEU or A0A0L8RDZ1_SACEU or A0A0L8RLX5_SACEU.
- oleoyl-CoA + diglyceride (1-16:1, 2-18:1) → coenzyme A + triglyceride (1-16:1, 2-18:1, 3-18:1) in the lipid particle. diacylglycerol acyltransferase (1-16:1, 2-18:1, 3-18:1), lipid particle (EC 2.3.1.20, 2.3.1.22), encoded by A0A0L8RBC1_SACEU.
- triglyceride (1-16:1, 2-18:1, 3-18:1) + H2O → H+ + oleate + diglyceride (1-16:1, 2-18:1) in the lipid particle. TAG lipase (1-16:1, 2-18:1, 3-18:1), lipid particle (EC 3.1.1.-, 3.1.1.3), encoded by Saccharomyces_eubayanus@Seq_261 or A0A0L8RG41_SACEU or A0A0L8RDZ1_SACEU or A0A0L8RLX5_SACEU.
- diglyceride (1-16:1, 2-18:1) + H2O → H+ + oleate + 1-monoglyceride (16:1) in the lipid particle. DAG lipase (1-16:1, 2-18:1), lipid particle (EC 3.1.1.3), encoded by A0A0L8RDZ1_SACEU.
- palmitoyl-CoA + diglyceride (1-18:0, 2-16:1) → coenzyme A + triglyceride (1-18:0, 2-16:1, 3-16:0) in the lipid particle. diacylglycerol acyltransferase (1-18:0, 2-16:1, 3-16:0), lipid particle (EC 2.3.1.20, 2.3.1.22), encoded by A0A0L8RBC1_SACEU.
- triglyceride (1-18:0, 2-16:1, 3-16:0) + H2O → H+ + palmitate + diglyceride (1-18:0, 2-16:1) in the lipid particle. TAG lipase (1-18:0, 2-16:1, 3-16:0), lipid particle (EC 3.1.1.-, 3.1.1.3), encoded by Saccharomyces_eubayanus@Seq_261 or A0A0L8RG41_SACEU or A0A0L8RDZ1_SACEU or A0A0L8RLX5_SACEU.
- palmitoleoyl-CoA(4-) + diglyceride (1-18:0, 2-16:1) → coenzyme A + triglyceride (1-18:0, 2-16:1, 3-16:1) in the lipid particle. diacylglycerol acyltransferase (1-18:0, 2-16:1, 3-16:1), lipid particle (EC 2.3.1.20, 2.3.1.22), encoded by A0A0L8RBC1_SACEU.
- triglyceride (1-18:0, 2-16:1, 3-16:1) + H2O → H+ + palmitoleate + diglyceride (1-18:0, 2-16:1) in the lipid particle. TAG lipase (1-18:0, 2-16:1, 3-16:1), lipid particle (EC 3.1.1.-, 3.1.1.3), encoded by Saccharomyces_eubayanus@Seq_261 or A0A0L8RG41_SACEU or A0A0L8RDZ1_SACEU or A0A0L8RLX5_SACEU.
- stearoyl-CoA + diglyceride (1-18:0, 2-16:1) → coenzyme A + triglyceride (1-18:0, 2-16:1, 3-18:0) in the lipid particle. diacylglycerol acyltransferase (1-18:0, 2-16:1, 3-18:0), lipid particle (EC 2.3.1.20, 2.3.1.22), encoded by A0A0L8RBC1_SACEU.
- triglyceride (1-18:0, 2-16:1, 3-18:0) + H2O → H+ + stearate + diglyceride (1-18:0, 2-16:1) in the lipid particle. TAG lipase (1-18:0, 2-16:1, 3-18:0), lipid particle (EC 3.1.1.-, 3.1.1.3), encoded by Saccharomyces_eubayanus@Seq_261 or A0A0L8RG41_SACEU or A0A0L8RDZ1_SACEU or A0A0L8RLX5_SACEU.
- oleoyl-CoA + diglyceride (1-18:0, 2-16:1) → coenzyme A + triglyceride (1-18:0, 2-16:1, 3-18:1) in the lipid particle. diacylglycerol acyltransferase (1-18:0, 2-16:1, 3-18:1), lipid particle (EC 2.3.1.20, 2.3.1.22), encoded by A0A0L8RBC1_SACEU.
- triglyceride (1-18:0, 2-16:1, 3-18:1) + H2O → H+ + oleate + diglyceride (1-18:0, 2-16:1) in the lipid particle. TAG lipase (1-18:0, 2-16:1, 3-18:1), lipid particle (EC 3.1.1.-, 3.1.1.3), encoded by Saccharomyces_eubayanus@Seq_261 or A0A0L8RG41_SACEU or A0A0L8RDZ1_SACEU or A0A0L8RLX5_SACEU.
- diglyceride (1-18:0, 2-16:1) + H2O → H+ + palmitoleate + 1-monoglyceride (18:0) in the lipid particle. DAG lipase (1-18:0, 2-16:1), lipid particle (EC 3.1.1.3), encoded by A0A0L8RDZ1_SACEU.
- H2O + 1-monoglyceride (18:0) → H+ + stearate + glycerol in the lipid particle. MAG lipase (1-18:0), lipid particle (EC 3.1.1.23), encoded by A0A0L8RGB1_SACEU.
- palmitoyl-CoA + diglyceride (1-18:0, 2-18:1) → coenzyme A + triglyceride (1-18:0, 2-18:1, 3-16:0) in the lipid particle. diacylglycerol acyltransferase (1-18:0, 2-18:1, 3-16:0), lipid particle (EC 2.3.1.20, 2.3.1.22), encoded by A0A0L8RBC1_SACEU.
- triglyceride (1-18:0, 2-18:1, 3-16:0) + H2O → H+ + palmitate + diglyceride (1-18:0, 2-18:1) in the lipid particle. TAG lipase (1-18:0, 2-18:1, 3-16:0), lipid particle (EC 3.1.1.-, 3.1.1.3), encoded by Saccharomyces_eubayanus@Seq_261 or A0A0L8RG41_SACEU or A0A0L8RDZ1_SACEU or A0A0L8RLX5_SACEU.
- palmitoleoyl-CoA(4-) + diglyceride (1-18:0, 2-18:1) → coenzyme A + triglyceride (1-18:0, 2-18:1, 3-16:1) in the lipid particle. diacylglycerol acyltransferase (1-18:0, 2-18:1, 3-16:1), lipid particle (EC 2.3.1.20, 2.3.1.22), encoded by A0A0L8RBC1_SACEU.
- triglyceride (1-18:0, 2-18:1, 3-16:1) + H2O → H+ + palmitoleate + diglyceride (1-18:0, 2-18:1) in the lipid particle. TAG lipase (1-18:0, 2-18:1, 3-16:1), lipid particle (EC 3.1.1.-, 3.1.1.3), encoded by Saccharomyces_eubayanus@Seq_261 or A0A0L8RG41_SACEU or A0A0L8RDZ1_SACEU or A0A0L8RLX5_SACEU.
- stearoyl-CoA + diglyceride (1-18:0, 2-18:1) → coenzyme A + triglyceride (1-18:0, 2-18:1, 3-18:0) in the lipid particle. diacylglycerol acyltransferase (1-18:0, 2-18:1, 3-18:0), lipid particle (EC 2.3.1.20, 2.3.1.22), encoded by A0A0L8RBC1_SACEU.
- triglyceride (1-18:0, 2-18:1, 3-18:0) + H2O → H+ + stearate + diglyceride (1-18:0, 2-18:1) in the lipid particle. TAG lipase (1-18:0, 2-18:1, 3-18:0), lipid particle (EC 3.1.1.-, 3.1.1.3), encoded by Saccharomyces_eubayanus@Seq_261 or A0A0L8RG41_SACEU or A0A0L8RDZ1_SACEU or A0A0L8RLX5_SACEU.
- oleoyl-CoA + diglyceride (1-18:0, 2-18:1) → coenzyme A + triglyceride (1-18:0, 2-18:1, 3-18:1) in the lipid particle. diacylglycerol acyltransferase (1-18:0, 2-18:1, 3-18:1), lipid particle (EC 2.3.1.20, 2.3.1.22), encoded by A0A0L8RBC1_SACEU.
- triglyceride (1-18:0, 2-18:1, 3-18:1) + H2O → H+ + oleate + diglyceride (1-18:0, 2-18:1) in the lipid particle. TAG lipase (1-18:0, 2-18:1, 3-18:1), lipid particle (EC 3.1.1.-, 3.1.1.3), encoded by Saccharomyces_eubayanus@Seq_261 or A0A0L8RG41_SACEU or A0A0L8RDZ1_SACEU or A0A0L8RLX5_SACEU.
- diglyceride (1-18:0, 2-18:1) + H2O → H+ + oleate + 1-monoglyceride (18:0) in the lipid particle. DAG lipase (1-18:0, 2-18:1), lipid particle (EC 3.1.1.3), encoded by A0A0L8RDZ1_SACEU.
- palmitoyl-CoA + diglyceride (1-18:1, 2-16:1) → coenzyme A + triglyceride (1-18:1, 2-16:1, 3-16:0) in the lipid particle. diacylglycerol acyltransferase (1-18:1, 2-16:1, 3-16:0), lipid particle (EC 2.3.1.20, 2.3.1.22), encoded by A0A0L8RBC1_SACEU.
- triglyceride (1-18:1, 2-16:1, 3-16:0) + H2O → H+ + palmitate + diglyceride (1-18:1, 2-16:1) in the lipid particle. TAG lipase (1-18:1, 2-16:1, 3-16:0), lipid particle (EC 3.1.1.-, 3.1.1.3), encoded by Saccharomyces_eubayanus@Seq_261 or A0A0L8RG41_SACEU or A0A0L8RDZ1_SACEU or A0A0L8RLX5_SACEU.
- palmitoleoyl-CoA(4-) + diglyceride (1-18:1, 2-16:1) → coenzyme A + triglyceride (1-18:1, 2-16:1, 3-16:1) in the lipid particle. diacylglycerol acyltransferase (1-18:1, 2-16:1, 3-16:1), lipid particle (EC 2.3.1.20, 2.3.1.22), encoded by A0A0L8RBC1_SACEU.
- triglyceride (1-18:1, 2-16:1, 3-16:1) + H2O → H+ + palmitoleate + diglyceride (1-18:1, 2-16:1) in the lipid particle. TAG lipase (1-18:1, 2-16:1, 3-16:1), lipid particle (EC 3.1.1.-, 3.1.1.3), encoded by Saccharomyces_eubayanus@Seq_261 or A0A0L8RG41_SACEU or A0A0L8RDZ1_SACEU or A0A0L8RLX5_SACEU.
- stearoyl-CoA + diglyceride (1-18:1, 2-16:1) → coenzyme A + triglyceride (1-18:1, 2-16:1, 3-18:0) in the lipid particle. diacylglycerol acyltransferase (1-18:1, 2-16:1, 3-18:0), lipid particle (EC 2.3.1.20, 2.3.1.22), encoded by A0A0L8RBC1_SACEU.
- triglyceride (1-18:1, 2-16:1, 3-18:0) + H2O → H+ + stearate + diglyceride (1-18:1, 2-16:1) in the lipid particle. TAG lipase (1-18:1, 2-16:1, 3-18:0), lipid particle (EC 3.1.1.-, 3.1.1.3), encoded by Saccharomyces_eubayanus@Seq_261 or A0A0L8RG41_SACEU or A0A0L8RDZ1_SACEU or A0A0L8RLX5_SACEU.
- oleoyl-CoA + diglyceride (1-18:1, 2-16:1) → coenzyme A + triglyceride (1-18:1, 2-16:1, 3-18:1) in the lipid particle. diacylglycerol acyltransferase (1-18:1, 2-16:1, 3-18:1), lipid particle (EC 2.3.1.20, 2.3.1.22), encoded by A0A0L8RBC1_SACEU.
- triglyceride (1-18:1, 2-16:1, 3-18:1) + H2O → H+ + oleate + diglyceride (1-18:1, 2-16:1) in the lipid particle. TAG lipase (1-18:1, 2-16:1, 3-18:1), lipid particle (EC 3.1.1.-, 3.1.1.3), encoded by Saccharomyces_eubayanus@Seq_261 or A0A0L8RG41_SACEU or A0A0L8RDZ1_SACEU or A0A0L8RLX5_SACEU.
- diglyceride (1-18:1, 2-16:1) + H2O → H+ + palmitoleate + 1-monoglyceride (18:1) in the lipid particle. DAG lipase (1-18:1, 2-16:1), lipid particle (EC 3.1.1.3), encoded by A0A0L8RDZ1_SACEU.
- H2O + 1-monoglyceride (18:1) → H+ + oleate + glycerol in the lipid particle. MAG lipase (1-18:1), lipid particle (EC 3.1.1.23), encoded by A0A0L8RGB1_SACEU.
- palmitoyl-CoA + diglyceride (1-18:1, 2-18:1) → coenzyme A + triglyceride (1-18:1, 2-18:1, 3-16:0) in the lipid particle. diacylglycerol acyltransferase (1-18:1, 2-18:1, 3-16:0), lipid particle (EC 2.3.1.20, 2.3.1.22), encoded by A0A0L8RBC1_SACEU.
- triglyceride (1-18:1, 2-18:1, 3-16:0) + H2O → H+ + palmitate + diglyceride (1-18:1, 2-18:1) in the lipid particle. TAG lipase (1-18:1, 2-18:1, 3-16:0), lipid particle (EC 3.1.1.-, 3.1.1.3), encoded by Saccharomyces_eubayanus@Seq_261 or A0A0L8RG41_SACEU or A0A0L8RDZ1_SACEU or A0A0L8RLX5_SACEU.
- palmitoleoyl-CoA(4-) + diglyceride (1-18:1, 2-18:1) → coenzyme A + triglyceride (1-18:1, 2-18:1, 3-16:1) in the lipid particle. diacylglycerol acyltransferase (1-18:1, 2-18:1, 3-16:1), lipid particle (EC 2.3.1.20, 2.3.1.22), encoded by A0A0L8RBC1_SACEU.
- triglyceride (1-18:1, 2-18:1, 3-16:1) + H2O → H+ + palmitoleate + diglyceride (1-18:1, 2-18:1) in the lipid particle. TAG lipase (1-18:1, 2-18:1, 3-16:1), lipid particle (EC 3.1.1.-, 3.1.1.3), encoded by Saccharomyces_eubayanus@Seq_261 or A0A0L8RG41_SACEU or A0A0L8RDZ1_SACEU or A0A0L8RLX5_SACEU.
- stearoyl-CoA + diglyceride (1-18:1, 2-18:1) → coenzyme A + triglyceride (1-18:1, 2-18:1, 3-18:0) in the lipid particle. diacylglycerol acyltransferase (1-18:1, 2-18:1, 3-18:0), lipid particle (EC 2.3.1.20, 2.3.1.22), encoded by A0A0L8RBC1_SACEU.
- triglyceride (1-18:1, 2-18:1, 3-18:0) + H2O → H+ + stearate + diglyceride (1-18:1, 2-18:1) in the lipid particle. TAG lipase (1-18:1, 2-18:1, 3-18:0), lipid particle (EC 3.1.1.-, 3.1.1.3), encoded by Saccharomyces_eubayanus@Seq_261 or A0A0L8RG41_SACEU or A0A0L8RDZ1_SACEU or A0A0L8RLX5_SACEU.
- oleoyl-CoA + diglyceride (1-18:1, 2-18:1) → coenzyme A + triglyceride (1-18:1, 2-18:1, 3-18:1) in the lipid particle. diacylglycerol acyltransferase (1-18:1, 2-18:1, 3-18:1), lipid particle (EC 2.3.1.20, 2.3.1.22), encoded by A0A0L8RBC1_SACEU.
- triglyceride (1-18:1, 2-18:1, 3-18:1) + H2O → H+ + oleate + diglyceride (1-18:1, 2-18:1) in the lipid particle. TAG lipase (1-18:1, 2-18:1, 3-18:1), lipid particle (EC 3.1.1.-, 3.1.1.3), encoded by Saccharomyces_eubayanus@Seq_261 or A0A0L8RG41_SACEU or A0A0L8RDZ1_SACEU or A0A0L8RLX5_SACEU.
- diglyceride (1-18:1, 2-18:1) + H2O → H+ + oleate + 1-monoglyceride (18:1) in the lipid particle. DAG lipase (1-18:1, 2-18:1), lipid particle (EC 3.1.1.3), encoded by A0A0L8RDZ1_SACEU.